Organism: Helianthus annuus
Source: MapMan bin assignment (PLAZA 5.0)

Genes assigned to this bin (20):
HanXRQChr01g0008051, HanXRQChr02g0058381, HanXRQChr03g0091631, HanXRQChr03g0091641, HanXRQChr04g0096481, HanXRQChr04g0096491, HanXRQChr04g0096501, HanXRQChr04g0096511, HanXRQChr04g0096521, HanXRQChr04g0119231, HanXRQChr06g0183231, HanXRQChr09g0273691, HanXRQChr10g0312271, HanXRQChr11g0344521, HanXRQChr11g0344531, HanXRQChr13g0420981, HanXRQChr13g0424331, HanXRQChr16g0516541, HanXRQChr16g0516551, HanXRQChr17g0559581

MapMan bin: Protein homeostasis > proteolysis > protease inhibitor activities > Cystatin protease inhibitor
Identifier: 19.4.6.5
Parent bin: Protein homeostasis > proteolysis > protease inhibitor activities
